Organism: Bordetella avium 197N. Proteins placed by automatic annotation (unreviewed entries).

Member: 6-carboxytetrahydropterin synthase (EC 4.1.2.50). Genes: BAV2020 (Q2KZU5)
  7,8-dihydroneopterin 3'-triphosphate + H2O = 6-carboxy-5,6,7,8-tetrahydropterin + triphosphate + acetaldehyde + 2 H(+) [RHEA:27966]
Member: 7-carboxy-7-deazaguanine synthase (EC 4.3.99.3). Genes: queE (BAV2019, Q2KZU6)
  6-carboxy-5,6,7,8-tetrahydropterin + H(+) = 7-carboxy-7-carbaguanine + NH4(+) [RHEA:27974]

Pathway: 7-cyano-7-deazaguanine biosynthesis (purine metabolism) in Bordetella avium 197N.
